# Photosynthesis > photorespiration > glycine decarboxylase complex > dihydrolipoyl dehydrogenase component L-protein

Organism: Solanum tuberosum
Source: MapMan bin assignment (PLAZA 5.0)

Genes assigned to this bin (2):
- LOC102605442 (dihydrolipoyl dehydrogenase 1, mitochondrial)
- PGSC0003DMG400004608

Identifier: 1.3.4.3
Parent bin: Photosynthesis > photorespiration > glycine decarboxylase complex
